Oxidative phosphorylation in Amycolatopsis bartoniae

Class: Energy metabolism. Proteins placed by automatic annotation (unreviewed entries).

Member: cytochrome-c oxidase (EC 7.1.1.9). Genes: coxA (GCM10017566_56820, A0A8H9IXU1), coxA (GCM10017566_63870, A0A8H9IZ22), coxA (GCM10017566_01410, A0A8H9M9Y1)
  4 Fe(II)-[cytochrome c] + O2 + 8 H(+)(in) = 4 Fe(III)-[cytochrome c] + 2 H2O + 4 H(+)(out) [RHEA:11436]
